Reactions with no subsystem in Shimia haliotis DSM 28453
Subsystem of EMBL GEMs Shimia haliotis DSM 28453, a genome-scale metabolic model of Shimia haliotis DSM 28453. It holds 16 reactions and 11 genes.

- O-Acetyl-L-serine + Thiosulfate => Acetate + S-Sulfo-L-cysteine in the cytosol. CYSS2 (EC 2.5.1.47), encoded by WP_093323015.1.
- 2 Reduced glutathione + S-Sulfo-L-cysteine <=> L-Cysteine + Oxidized glutathione + H+ + Sulfite in the cytosol. SCYSSL, no gene assigned.
- 0.000215957 10-Formyltetrahydrofolate + 0.497466 L-Alanine + 0.000215957 S-Adenosyl-L-methionine + 0.286451 L-Arginine + 0.233442 L-Asparagine + 0.233442 L-Aspartate + 52.4155 ATP + 0.00504062 Calcium + 0.00504062 Chloride + 0.000557809 CoA + 9.68419e-05 Co2+ + 0.129292 CTP + 0.000686609 Cu2+ + 0.0886878 L-Cysteine + 0.0253397 DATP + 0.0261638 DCTP + 0.0261638 DGTP + 0.0253397 DTTP + 0.000215957 FAD + 0.00650293 Fe2+ + 0.00756142 Fe3+ + 0.254849 L-Glutamine + 0.254849 L-Glutamate + 0.59329 Glycine + 0.208303 GTP + 47.0666 H2O + 0.0917461 L-Histidine + 0.281354 L-Isoleucine + 0.189029 Potassium + 0.436303 L-Leucine + 0.332324 L-Lysine + 0.148832 L-Methionine + 0.00840103 Magnesium + 0.000215957 5,10-Methylenetetrahydrofolate + 0.000669178 Mn2+ + 9.68419e-05 Menaquinol 8 + 0.00177318 NAD+ + 0.000432883 NADP+ + 0.179414 L-Phenylalanine + 0.214074 L-Proline + 0.000215957 Pyridoxal 5'-phosphate + 0.000215957 Riboflavin + 0.208977 L-Serine + 0.004201 Sulfate + 0.000215957 5,6,7,8-Tetrahydrofolate + 0.000215957 Thiamine diphosphate + 0.245675 L-Threonine + 0.0550478 L-Tryptophan + 0.133541 L-Tyrosine + 0.0968419 Undecaprenyl-diphospho-N-acetylmuramoyl-(N-acetylglucosamine)-L-ala-D-glu-meso-2,6-diaminopimeloyl-D-ala-D-ala + 0.139553 UTP + 0.409798 L-Valine + 0.000330231 Zinc => 52.2462 ADP + 52.2462 H+ + 52.242 Phosphate + 0.749462 Diphosphate in the cytosol. Biomass reaction, no gene assigned.
- L-Homocysteine + L-Serine => H2O + L Cystathionine in the cytosol. Cystathionine b synthase, no gene assigned.
- H2O + L Cystathionine => 2-Oxobutanoate + L-Cysteine + Ammonium in the cytosol. Cystathionine g lyase, encoded by WP_093325594.1.
- (S)-3-Hydroxydodecanoyl-CoA <=> H2O + Trans Dodec 2 enoyl CoA in the cytosol. 3 hydroxyacyl CoA dehydratase  3 hydroxydodecanoyl CoA, encoded by WP_093323454.1.
- Reduced FMN + NADP+ => FMN + H+ + NADPH in the cytosol. NAD(P)H-flavin oxidoreductase (EC 1.5.1.39), encoded by WP_093323798.1.
- Glutaredoxin (oxidized) + 2 Reduced glutathione => Glutaredoxin (reduced) + Oxidized glutathione in the cytosol. Glutaredoxin reductase (EC 1.8.4.2), encoded by WP_093324055.1.
- Acetoacetyl-CoA + H+ + NADH <=> NAD+ + S 3 Hydroxybutyryl CoA in the cytosol. 3 hydroxyacyl CoA dehydrogenase  acetoacetyl CoA, encoded by WP_093324936.1.
- S 3 Hydroxybutyryl CoA <=> Crotonoyl-CoA + H2O in the cytosol. 3 hydroxyacyl CoA dehydratase  3 hydroxybutanoyl CoA, encoded by WP_093323454.1.
- 5-Formamido-1-(5-phospho-D-ribosyl)imidazole-4-carboxamide => H2O + IMP in the cytosol. IMP cyclohydrolase (EC 3.5.4.10), encoded by WP_093323182.1.
- 3-Oxohexanoyl-CoA + CoA => Acetyl-CoA + Butanoyl-CoA in the cytosol. 3-ketoacyl-CoA thiolase (EC 2.3.1.9), encoded by WP_093324723.1.
- Acetoacetyl-CoA + Acetyl-CoA + H2O => CoA + H+ + Hydroxymethylglutaryl CoA in the cytosol. Hydroxymethylglutaryl CoA synthase (ir) (EC 2.3.3.10), no gene assigned.
- 3-Phospho-D-glyceroyl phosphate + ADP <=> 3-Phospho-D-glycerate + ATP in the cytosol. Phosphoglycerate kinase, encoded by WP_093320847.1.
- L-Glutamate + N-Succinyl-2-L-amino-6-oxoheptanedioate => 2-Oxoglutarate + N-Succinyl-LL-2,6-diaminoheptanedioate in the cytosol. Succinyldiaminopimelate transaminase (EC 2.6.1.17), encoded by WP_093322856.1.
- D-Fructose => D-Glucose in the cytosol. Xylose isomerase (EC 5.3.1.5), encoded by WP_093324217.1.